Glycerophospholipid metabolism in Pseudoalteromonas translucida KMM 520
Subsystem of EMBL GEMs Pseudoalteromonas translucida KMM 520, a genome-scale metabolic model of Pseudoalteromonas translucida KMM 520. It holds 173 reactions and 18 genes.
The model file names no subsystems; reactions are grouped by the subsystem or pathway that their identifiers have in BiGG, VMH, KEGG or MetaCyc, so a group may be only a fragment of its pathway.

reaction | equation | compartment | EC | gene rule | PMID
Acyl-(acyl carrier protein):phosphate acyltransferase (C12:0) | Dodecanoyl-ACP (n-C12:0ACP) + H+ + Phosphate => Acyl carrier protein + Dodecanoly-phosphate (n-C12:0) | cytosol | - | WP_006792304.1 and WP_058373621.1 | -
Acyl-phosphate:glycerol-3-phosphate acyltransferase (C12:0) | Dodecanoly-phosphate (n-C12:0) + Glycerol 3-phosphate => 1-dodecanoyl-sn-glycerol 3-phosphate + H+ + Phosphate | cytosol | - | WP_058373966.1 | -
1-tetradecanoyl-sn-glycerol 3-phosphate O-acyltransferase (n-C12:0) | 1-dodecanoyl-sn-glycerol 3-phosphate + Dodecanoyl-ACP (n-C12:0ACP) => Acyl carrier protein + 1,2-didodecanoyl-sn-glycerol 3-phosphate | cytosol | 2.3.1.51 | WP_058374170.1 | -
CDP-diacylglycerol synthetase (n-C12:0) | CTP + H+ + 1,2-didodecanoyl-sn-glycerol 3-phosphate => CDP-1,2-didodecanoylglycerol + Diphosphate | cytosol | 2.7.7.41 | WP_011328689.1 | -
Phosphatidylglycerol synthase (n-C12:0) | CDP-1,2-didodecanoylglycerol + Glycerol 3-phosphate => CMP + H+ + Phosphatidylglycerophosphate (didodecanoyl, n-C12:0) | cytosol | 2.7.8.5 | WP_058373693.1 | -
Phosphatidylglycerol phosphate phosphatase (n-C14:0) | H2O + Phosphatidylglycerophosphate (didodecanoyl, n-C12:0) => Phosphatidylglycerol (didodecanoyl, n-C12:0) + Phosphate | cytosol | 3.1.3.27 | WP_011329018.1 | -
Phosphatidylserine syntase (n-C12:0) | CDP-1,2-didodecanoylglycerol + L-Serine => CMP + H+ + Phosphatidylserine (didodecanoyl, n-C12:0) | cytosol | 2.7.8.8 | WP_058373542.1 | -
Phosphatidylserine decarboxylase (n-C12:0) | H+ + Phosphatidylserine (didodecanoyl, n-C12:0) => CO2 + Phosphatidylethanolamine (didodecanoyl, n-C12:0) | cytosol | 4.1.1.65 | WP_011327195.1 | -
Phosphatidate phosphatase (n-C12:0) | H2O + 1,2-didodecanoyl-sn-glycerol 3-phosphate => 1,2-Diacyl-sn-glycerol (didodecanoyl, n-C12:0) + Phosphate | cytosol | - | - | -
Diacylglycerol kinase (n-C12:0) | 1,2-Diacyl-sn-glycerol (didodecanoyl, n-C12:0) + ATP => ADP + H+ + 1,2-didodecanoyl-sn-glycerol 3-phosphate | cytosol | - | WP_058374307.1 or WP_058374315.1 | -
Acyl-(acyl carrier protein):phosphate acyltransferase (C14:0) | H+ + Myristoyl-ACP (n-C14:0ACP) + Phosphate => Acyl carrier protein + Tetradecanoyl-phosphate (n-C14:0) | cytosol | - | WP_006792304.1 and WP_058373621.1 | -
Acyl-phosphate:glycerol-3-phosphate acyltransferase (C14:0) | Glycerol 3-phosphate + Tetradecanoyl-phosphate (n-C14:0) => 1-tetradecanoyl-sn-glycerol 3-phosphate + H+ + Phosphate | cytosol | - | WP_058373966.1 | -
1-tetradecanoyl-sn-glycerol 3-phosphate O-acyltransferase (n-C14:0) | 1-tetradecanoyl-sn-glycerol 3-phosphate + Myristoyl-ACP (n-C14:0ACP) => Acyl carrier protein + 1,2-ditetradecanoyl-sn-glycerol 3-phosphate | cytosol | 2.3.1.51 | WP_058374170.1 | -
CDP-diacylglycerol synthetase (n-C14:0) | CTP + H+ + 1,2-ditetradecanoyl-sn-glycerol 3-phosphate => CDP-1,2-ditetradecanoylglycerol + Diphosphate | cytosol | 2.7.7.41 | WP_011328689.1 | -
Phosphatidylglycerol synthase (n-C14:0) | CDP-1,2-ditetradecanoylglycerol + Glycerol 3-phosphate => CMP + H+ + Phosphatidylglycerophosphate (ditetradecanoyl, n-C14:0) | cytosol | - | WP_058373693.1 | -
Phosphatidylserine syntase (n-C14:0) | CDP-1,2-ditetradecanoylglycerol + L-Serine => CMP + H+ + Phosphatidylserine (ditetradecanoyl, n-C14:0) | cytosol | - | WP_058373542.1 | -
Phosphatidylserine decarboxylase (n-C14:0) | H+ + Phosphatidylserine (ditetradecanoyl, n-C14:0) => CO2 + Phosphatidylethanolamine (ditetradecanoyl, n-C14:0) | cytosol | - | WP_011327195.1 | -
Phosphatidate phosphatase (n-C14:0) | H2O + 1,2-ditetradecanoyl-sn-glycerol 3-phosphate => 1,2-Diacyl-sn-glycerol (ditetradecanoyl, n-C14:0) + Phosphate | cytosol | - | - | -
Diacylglycerol kinase (n-C14:0) | 1,2-Diacyl-sn-glycerol (ditetradecanoyl, n-C14:0) + ATP => ADP + H+ + 1,2-ditetradecanoyl-sn-glycerol 3-phosphate | cytosol | - | WP_058374307.1 or WP_058374315.1 | -
Acyl-(acyl carrier protein):phosphate acyltransferase (C14:1) | H+ + Phosphate + Cis-tetradec-7-enoyl-[acyl-carrier protein] (n-C14:1) => Acyl carrier protein + Tetradecanoyl-phosphate (n-C14:1) | cytosol | - | WP_006792304.1 and WP_058373621.1 | -
Acyl-phosphate:glycerol-3-phosphate acyltransferase (C14:1) | Glycerol 3-phosphate + Tetradecanoyl-phosphate (n-C14:1) => 1-tetradec-7-enoyl-sn-glycerol 3-phosphate + H+ + Phosphate | cytosol | - | WP_058373966.1 | -
1-tetradec-7-enoyl-sn-glycerol 3-phosphate O-acyltransferase (n-C14:1) | 1-tetradec-7-enoyl-sn-glycerol 3-phosphate + Cis-tetradec-7-enoyl-[acyl-carrier protein] (n-C14:1) => Acyl carrier protein + 1,2-ditetradec-7-enoyl-sn-glycerol 3-phosphate | cytosol | 2.3.1.51 | WP_058374170.1 | -
CDP-diacylglycerol synthetase (n-C14:1) | CTP + H+ + 1,2-ditetradec-7-enoyl-sn-glycerol 3-phosphate => CDP-1,2-ditetradec-7-enoylglycerol + Diphosphate | cytosol | 2.7.7.41 | WP_011328689.1 | -
Phosphatidylglycerol synthase (n-C14:1) | CDP-1,2-ditetradec-7-enoylglycerol + Glycerol 3-phosphate => CMP + H+ + Phosphatidylglycerophosphate (ditetradec-7-enoyl, n-C14:1) | cytosol | - | WP_058373693.1 | -
Phosphatidylserine syntase (n-C14:1) | CDP-1,2-ditetradec-7-enoylglycerol + L-Serine => CMP + H+ + Phosphatidylserine (ditetradec-7-enoyl, n-C14:1) | cytosol | - | WP_058373542.1 | -
Phosphatidylserine decarboxylase (n-C14:1) | H+ + Phosphatidylserine (ditetradec-7-enoyl, n-C14:1) => CO2 + Phosphatidylethanolamine (ditetradec-7-enoyl, n-C14:1) | cytosol | - | WP_011327195.1 | -
Phosphatidate phosphatase (n-C14:1) | H2O + 1,2-ditetradec-7-enoyl-sn-glycerol 3-phosphate => 1,2-Diacyl-sn-glycerol (ditetradec-7-enoyl, n-C14:1) + Phosphate | cytosol | - | - | -
Diacylglycerol kinase (n-C14:1) | 1,2-Diacyl-sn-glycerol (ditetradec-7-enoyl, n-C14:1) + ATP => ADP + H+ + 1,2-ditetradec-7-enoyl-sn-glycerol 3-phosphate | cytosol | - | WP_058374307.1 or WP_058374315.1 | -
Acyl-(acyl carrier protein):phosphate acyltransferase (C16:0) | H+ + Palmitoyl-ACP (n-C16:0ACP) + Phosphate => Acyl carrier protein + Hexadecanoyl-phosphate (n-C16:0) | cytosol | - | WP_006792304.1 and WP_058373621.1 | -
Acyl-phosphate:glycerol-3-phosphate acyltransferase (C16:0) | Glycerol 3-phosphate + Hexadecanoyl-phosphate (n-C16:0) => 1-hexadecanoyl-sn-glycerol 3-phosphate + H+ + Phosphate | cytosol | - | WP_058373966.1 | -
1-hexadecanoyl-sn-glycerol 3-phosphate O-acyltransferase (n-C16:0) | 1-hexadecanoyl-sn-glycerol 3-phosphate + Palmitoyl-ACP (n-C16:0ACP) => Acyl carrier protein + 1,2-dihexadecanoyl-sn-glycerol 3-phosphate | cytosol | 2.3.1.51 | WP_058374170.1 | -
CDP-diacylglycerol synthetase (n-C16:0) | CTP + H+ + 1,2-dihexadecanoyl-sn-glycerol 3-phosphate => CDP-1,2-dihexadecanoylglycerol + Diphosphate | cytosol | 2.7.7.41 | WP_011328689.1 | -
CDPPT160 | CDP-1,2-dihexadecanoylglycerol + Myo-Inositol => CMP + H+ + Phosphatidyl 1D myo inositol | cytosol | - | - | -
Phosphatidylglycerol synthase (n-C16:0) | CDP-1,2-dihexadecanoylglycerol + Glycerol 3-phosphate => CMP + H+ + Phosphatidylglycerophosphate (dihexadecanoyl, n-C16:0) | cytosol | 2.7.8.5 | WP_058373693.1 | -
Phosphatidylglycerol phosphate phosphatase (n-C16:0) | H2O + Phosphatidylglycerophosphate (dihexadecanoyl, n-C16:0) => Phosphatidylglycerol (dihexadecanoyl, n-C16:0) + Phosphate | cytosol | 3.1.3.27 | WP_011329018.1 | -
Phosphatidylserine syntase (n-C16:0) | CDP-1,2-dihexadecanoylglycerol + L-Serine => CMP + H+ + Phosphatidylserine (dihexadecanoyl, n-C16:0) | cytosol | 2.7.8.8 | WP_058373542.1 | -
Phosphatidylserine decarboxylase (n-C16:0) | H+ + Phosphatidylserine (dihexadecanoyl, n-C16:0) => CO2 + Phosphatidylethanolamine (dihexadecanoyl, n-C16:0) | cytosol | 4.1.1.65 | WP_011327195.1 | -
Acyl-(acyl carrier protein):phosphate acyltransferase (C16:1) | H+ + Cis-hexadec-9-enoyl-[acyl-carrier protein] (n-C16:1) + Phosphate => Acyl carrier protein + Hexadecanoyl-phosphate (n-C16:1) | cytosol | - | WP_006792304.1 and WP_058373621.1 | -
Acyl-phosphate:glycerol-3-phosphate acyltransferase (C16:1) | Glycerol 3-phosphate + Hexadecanoyl-phosphate (n-C16:1) => 1-hexadec-9-enoyl-sn-glycerol 3-phosphate + H+ + Phosphate | cytosol | - | WP_058373966.1 | -
1-hexadec-7-enoyl-sn-glycerol 3-phosphate O-acyltransferase (n-C16:1) | 1-hexadec-9-enoyl-sn-glycerol 3-phosphate + Cis-hexadec-9-enoyl-[acyl-carrier protein] (n-C16:1) => Acyl carrier protein + 1,2-dihexadec-9-enoyl-sn-glycerol 3-phosphate | cytosol | 2.3.1.51 | WP_058374170.1 | -
CDP-diacylglycerol synthetase (n-C16:1) | CTP + H+ + 1,2-dihexadec-9-enoyl-sn-glycerol 3-phosphate => CDP-1,2-dihexadec-9-enoylglycerol + Diphosphate | cytosol | 2.7.7.41 | WP_011328689.1 | -
Phosphatidylglycerol synthase (n-C16:1) | CDP-1,2-dihexadec-9-enoylglycerol + Glycerol 3-phosphate => CMP + H+ + Phosphatidylglycerophosphate (dihexadec-9-enoyl, n-C16:1) | cytosol | 2.7.8.5 | WP_058373693.1 | -
Phosphatidylglycerol phosphate phosphatase (n-C16:1) | H2O + Phosphatidylglycerophosphate (dihexadec-9-enoyl, n-C16:1) => Phosphatidylglycerol (dihexadec-9-enoyl, n-C16:1) + Phosphate | cytosol | 3.1.3.27 | WP_011329018.1 | -
Phosphatidylserine syntase (n-C16:1) | CDP-1,2-dihexadec-9-enoylglycerol + L-Serine => CMP + H+ + Phosphatidylserine (dihexadec-9-enoyl, n-C16:1) | cytosol | 2.7.8.8 | WP_058373542.1 | -
Phosphatidylserine decarboxylase (n-C16:1) | H+ + Phosphatidylserine (dihexadec-9-enoyl, n-C16:1) => CO2 + Phosphatidylethanolamine (dihexadec-9enoyl, n-C16:1) | cytosol | 4.1.1.65 | WP_011327195.1 | -
Acyl-(acyl carrier protein):phosphate acyltransferase (C18:0) | H+ + Octadecanoyl-ACP (n-C18:0ACP) + Phosphate => Acyl carrier protein + Octadecanoyl-phosphate (n-C18:0) | cytosol | - | WP_006792304.1 and WP_058373621.1 | -
Acyl-phosphate:glycerol-3-phosphate acyltransferase (C18:0) | Glycerol 3-phosphate + Octadecanoyl-phosphate (n-C18:0) => 1-octadecanoyl-sn-glycerol 3-phosphate + H+ + Phosphate | cytosol | - | WP_058373966.1 | -
1-octadecanoyl-sn-glycerol 3-phosphate O-acyltransferase (n-C18:0) | 1-octadecanoyl-sn-glycerol 3-phosphate + Octadecanoyl-ACP (n-C18:0ACP) => Acyl carrier protein + 1,2-dioctadecanoyl-sn-glycerol 3-phosphate | cytosol | 2.3.1.51 | WP_058374170.1 | -
CDP-diacylglycerol synthetase (n-C18:0) | CTP + H+ + 1,2-dioctadecanoyl-sn-glycerol 3-phosphate => CDP-1,2-dioctadecanoylglycerol + Diphosphate | cytosol | 2.7.7.41 | WP_011328689.1 | -
Phosphatidylglycerol synthase (n-C18:0) | CDP-1,2-dioctadecanoylglycerol + Glycerol 3-phosphate => CMP + H+ + Phosphatidylglycerophosphate (dioctadecanoyl, n-C18:0) | cytosol | 2.7.8.5 | WP_058373693.1 | -
Phosphatidylglycerol phosphate phosphatase (n-C18:0) | H2O + Phosphatidylglycerophosphate (dioctadecanoyl, n-C18:0) => Phosphatidylglycerol (dioctadecanoyl, n-C18:0) + Phosphate | cytosol | 3.1.3.27 | WP_011329018.1 | -
Phosphatidylserine syntase (n-C18:0) | CDP-1,2-dioctadecanoylglycerol + L-Serine => CMP + H+ + Phosphatidylserine (dioctadecanoyl, n-C18:0) | cytosol | 2.7.8.8 | WP_058373542.1 | -
Phosphatidylserine decarboxylase (n-C18:0) | H+ + Phosphatidylserine (dioctadecanoyl, n-C18:0) => CO2 + Phosphatidylethanolamine (dioctadecanoyl, n-C18:0) | cytosol | 4.1.1.65 | WP_011327195.1 | -
Phosphatidate phosphatase (n-C18:0) | H2O + 1,2-dioctadecanoyl-sn-glycerol 3-phosphate => 1,2-Diacyl-sn-glycerol (dioctadecanoyl, n-C18:0) + Phosphate | cytosol | - | - | -
Diacylglycerol kinase (n-C18:0) | 1,2-Diacyl-sn-glycerol (dioctadecanoyl, n-C18:0) + ATP => ADP + H+ + 1,2-dioctadecanoyl-sn-glycerol 3-phosphate | cytosol | - | WP_058374307.1 or WP_058374315.1 | -
Acyl-(acyl carrier protein):phosphate acyltransferase (C18:1) | H+ + Cis-octadec-11-enoyl-[acyl-carrier protein] (n-C18:1) + Phosphate => Acyl carrier protein + Octadecanoyl-phosphate (n-C18:1) | cytosol | - | WP_006792304.1 and WP_058373621.1 | -
Acyl-phosphate:glycerol-3-phosphate acyltransferase (C18:1) | Glycerol 3-phosphate + Octadecanoyl-phosphate (n-C18:1) => 1-octadec-11-enoyl-sn-glycerol 3-phosphate + H+ + Phosphate | cytosol | - | WP_058373966.1 | -
1-octadec-7-enoyl-sn-glycerol 3-phosphate O-acyltransferase (n-C18:1) | 1-octadec-11-enoyl-sn-glycerol 3-phosphate + Cis-octadec-11-enoyl-[acyl-carrier protein] (n-C18:1) => Acyl carrier protein + 1,2-dioctadec-11-enoyl-sn-glycerol 3-phosphate | cytosol | 2.3.1.51 | WP_058374170.1 | -
CDP-diacylglycerol synthetase (n-C18:1) | CTP + H+ + 1,2-dioctadec-11-enoyl-sn-glycerol 3-phosphate => CDP-1,2-dioctadec-11-enoylglycerol + Diphosphate | cytosol | 2.7.7.41 | WP_011328689.1 | -
Phosphatidylglycerol synthase (n-C18:1) | CDP-1,2-dioctadec-11-enoylglycerol + Glycerol 3-phosphate => CMP + H+ + Phosphatidylglycerophosphate (dioctadec-11-enoyl, n-C18:1) | cytosol | 2.7.8.5 | WP_058373693.1 | -
Phosphatidylglycerol phosphate phosphatase (n-C18:1) | H2O + Phosphatidylglycerophosphate (dioctadec-11-enoyl, n-C18:1) => Phosphatidylglycerol (dioctadec-11-enoyl, n-C18:1) + Phosphate | cytosol | 3.1.3.27 | WP_011329018.1 | -
Phosphatidylserine syntase (n-C18:1) | CDP-1,2-dioctadec-11-enoylglycerol + L-Serine => CMP + H+ + Phosphatidylserine (dioctadec-11-enoyl, n-C18:1) | cytosol | 2.7.8.8 | WP_058373542.1 | -
Phosphatidylserine decarboxylase (n-C18:1) | H+ + Phosphatidylserine (dioctadec-11-enoyl, n-C18:1) => CO2 + Phosphatidylethanolamine (dioctadec-11-enoyl, n-C18:1) | cytosol | 4.1.1.65 | WP_011327195.1 | -
Phosphatidate phosphatase (n-C18:1) | H2O + 1,2-dioctadec-11-enoyl-sn-glycerol 3-phosphate => 1,2-Diacyl-sn-glycerol (dioctadec-11-enoyl, n-C18:1) + Phosphate | cytosol | - | - | -
Diacylglycerol kinase (n-C18:1) | 1,2-Diacyl-sn-glycerol (dioctadec-11-enoyl, n-C18:1) + ATP => ADP + H+ + 1,2-dioctadec-11-enoyl-sn-glycerol 3-phosphate | cytosol | - | WP_058374307.1 or WP_058374315.1 | -
Diacylglycerol kinase (n-C16:0) | 1,2-Diacyl-sn-glycerol (dihexadecanoyl, n-C16:0) + ATP => ADP + H+ + 1,2-dihexadecanoyl-sn-glycerol 3-phosphate | cytosol | 2.7.1.107 | WP_058374307.1 or WP_058374315.1 | -
Diacylglycerol kinase (n-C16:1) | 1,2-Diacyl-sn-glycerol (dihexadec-9-enoyl, n-C16:1) + ATP => ADP + H+ + 1,2-dihexadec-9-enoyl-sn-glycerol 3-phosphate | cytosol | - | WP_058374307.1 or WP_058374315.1 | -
Glycerol-3-phosphate dehydrogenase (NADP) | Dihydroxyacetone phosphate + H+ + NADPH => Glycerol 3-phosphate + NADP+ | cytosol | 1.1.1.94 | WP_058372461.1 | -
Glycerol-3-phosphate acyltransferase (C12:0) | Dodecanoyl-ACP (n-C12:0ACP) + Glycerol 3-phosphate => 1-dodecanoyl-sn-glycerol 3-phosphate + Acyl carrier protein | cytosol | 2.3.1.15 | WP_058372317.1 or (WP_006792304.1 and WP_058372317.1) | -
Glycerol-3-phosphate acyltransferase (C14:0) | Glycerol 3-phosphate + Myristoyl-ACP (n-C14:0ACP) => 1-tetradecanoyl-sn-glycerol 3-phosphate + Acyl carrier protein | cytosol | 2.3.1.15 | WP_058372317.1 or (WP_006792304.1 and WP_058372317.1) | -
Glycerol-3-phosphate acyltransferase (C14:1) | Glycerol 3-phosphate + Cis-tetradec-7-enoyl-[acyl-carrier protein] (n-C14:1) => 1-tetradec-7-enoyl-sn-glycerol 3-phosphate + Acyl carrier protein | cytosol | 2.3.1.15 | WP_058372317.1 or (WP_006792304.1 and WP_058372317.1) | -
Glycerol-3-phosphate acyltransferase (C16:0) | Glycerol 3-phosphate + Palmitoyl-ACP (n-C16:0ACP) => 1-hexadecanoyl-sn-glycerol 3-phosphate + Acyl carrier protein | cytosol | 2.3.1.15 | WP_058372317.1 or (WP_006792304.1 and WP_058372317.1) | -
Glycerol-3-phosphate acyltransferase (C16:1) | Glycerol 3-phosphate + Cis-hexadec-9-enoyl-[acyl-carrier protein] (n-C16:1) => 1-hexadec-9-enoyl-sn-glycerol 3-phosphate + Acyl carrier protein | cytosol | 2.3.1.15 | WP_058372317.1 or (WP_006792304.1 and WP_058372317.1) | -
Glycerol-3-phosphate acyltransferase (C18:0) | Glycerol 3-phosphate + Octadecanoyl-ACP (n-C18:0ACP) => 1-octadecanoyl-sn-glycerol 3-phosphate + Acyl carrier protein | cytosol | 2.3.1.15 | WP_058372317.1 or (WP_006792304.1 and WP_058372317.1) | -
Glycerol-3-phosphate acyltransferase (C18:1) | Glycerol 3-phosphate + Cis-octadec-11-enoyl-[acyl-carrier protein] (n-C18:1) => 1-octadec-11-enoyl-sn-glycerol 3-phosphate + Acyl carrier protein | cytosol | 2.3.1.15 | WP_058372317.1 or (WP_006792304.1 and WP_058372317.1) | -
Glycerophosphodiester phosphodiesterase (Glycerophosphocholine) | Sn-Glycero-3-phosphocholine + H2O => Choline + Glycerol 3-phosphate + H+ | cytosol | 3.1.4.46 | WP_058374102.1 | -
Glycerophosphodiester phosphodiesterase (Glycerophosphoserine) | Glycerophosphoserine + H2O => Glycerol 3-phosphate + H+ + L-Serine | periplasm | 3.1.4.46 | - | -
Glycerophosphodiester phosphodiesterase (Glycerophosphoinositol) | Sn-Glycero-3-phospho-1-inositol + H2O => Glycerol 3-phosphate + H+ + Myo-Inositol | periplasm | 3.1.4.44 | - | -
Lysophospholipase L2 (2-acylglycerophosphotidate, n-C12:0) | 2-dodecanoyl-sn-glycerol 3-phosphate + H2O => Dodecanoate (n-C12:0) + Glycerol 3-phosphate + 2 H+ | cytosol | 3.1.1.5 | WP_058372462.1 | -
Lysophospholipase L2 (2-acylglycerophosphotidate, n-C14:0) | 2-tetradecanoyl-sn-glycerol 3-phosphate + H2O => Glycerol 3-phosphate + 2 H+ + Tetradecanoate (n-C14:0) | cytosol | 3.1.1.5 | WP_058372462.1 | -
2-acyl-glycerophospho-glycerol acyltransferase (n-C14:0) | 2-Acyl-sn-glycero-3-phosphoglycerol (n-C14:0) + ATP + Tetradecanoate (n-C14:0) => AMP + Phosphatidylglycerol (ditetradecanoyl, n-C14:0) + Diphosphate | cytosol | - | - | -
Lysophospholipase L2 (2-acylglycerophosphotidate, n-C14:1) | 2-tetradec-7-enoyl-sn-glycerol 3-phosphate + H2O => Glycerol 3-phosphate + 2 H+ + Tetradecenoate (n-C14:1) | cytosol | 3.1.1.5 | WP_058372462.1 | -
2-acyl-glycerophospho-glycerol acyltransferase (n-C14:1) | 2-Acyl-sn-glycero-3-phosphoglycerol (n-C14:1) + ATP + Tetradecenoate (n-C14:1) => AMP + Phosphatidylglycerol (ditetradec-7-enoyl, n-C14:1) + Diphosphate | cytosol | - | - | -
Lysophospholipase L2 (2-acylglycerophosphotidate, n-C16:0) | 2-hexadecanoyl-sn-glycerol 3-phosphate + H2O => Glycerol 3-phosphate + 2 H+ + Hexadecanoate (n-C16:0) | cytosol | 3.1.1.5 | WP_058372462.1 | -
Lysophospholipase L2 (2-acylglycerophosphotidate, n-C16:1) | 2-hexadec-9-enoyl-sn-glycerol 3-phosphate + H2O => Glycerol 3-phosphate + 2 H+ + Hexadecenoate (n-C16:1) | cytosol | - | WP_058372462.1 | -
Lysophospholipase L2 (2-acylglycerophosphotidate, n-C18:0) | 2-octadecanoyl-sn-glycerol 3-phosphate + H2O => Glycerol 3-phosphate + 2 H+ + Octadecanoate (n-C18:0) | cytosol | 3.1.1.5 | WP_058372462.1 | -
Lysophospholipase L2 (2-acylglycerophosphotidate, n-C18:1) | 2-octadec-11-enoyl-sn-glycerol 3-phosphate + H2O => Glycerol 3-phosphate + 2 H+ + Octadecenoate (n-C18:1) | cytosol | - | WP_058372462.1 | -
Lysophospholipase L2 (2-acylglycerophosphoethanolamine, n-C12:0) | 2-Acyl-sn-glycero-3-phosphoethanolamine (n-C12:0) + H2O => Dodecanoate (n-C12:0) + Sn-Glycero-3-phosphoethanolamine + H+ | cytosol | - | WP_058372462.1 | -
Glycerophosphodiester phosphodiesterase (Glycerophosphoethanolamine) | Sn-Glycero-3-phosphoethanolamine + H2O => Ethanolamine + Glycerol 3-phosphate + H+ | cytosol | 3.1.4.46 | WP_058373881.1 or WP_058374102.1 | -
Lysophospholipase L2 (2-acylglycerophosphoethanolamine, n-C14:0) | 2-Acyl-sn-glycero-3-phosphoethanolamine (n-C14:0) + H2O => Sn-Glycero-3-phosphoethanolamine + H+ + Tetradecanoate (n-C14:0) | cytosol | - | WP_058372462.1 | -
Lysophospholipase L2 (2-acylglycerophosphoethanolamine, n-C14:1) | 2-Acyl-sn-glycero-3-phosphoethanolamine (n-C14:1) + H2O => Sn-Glycero-3-phosphoethanolamine + H+ + Tetradecenoate (n-C14:1) | cytosol | - | WP_058372462.1 | -
Lysophospholipase L2 (2-acylglycerophosphoethanolamine, n-C16:0) | 2-Acyl-sn-glycero-3-phosphoethanolamine (n-C16:0) + H2O => Sn-Glycero-3-phosphoethanolamine + H+ + Hexadecanoate (n-C16:0) | cytosol | 3.1.1.5 | WP_058372462.1 | -
Lysophospholipase L2 (2-acylglycerophosphoethanolamine, n-C16:1) | 2-Acyl-sn-glycero-3-phosphoethanolamine (n-C16:1) + H2O => Sn-Glycero-3-phosphoethanolamine + H+ + Hexadecenoate (n-C16:1) | cytosol | - | WP_058372462.1 | -
Lysophospholipase L2 (2-acylglycerophosphoethanolamine, n-C18:0) | 2-Acyl-sn-glycero-3-phosphoethanolamine (n-C18:0) + H2O => Sn-Glycero-3-phosphoethanolamine + H+ + Octadecanoate (n-C18:0) | cytosol | 3.1.1.5 | WP_058372462.1 | -
Lysophospholipase L2 (2-acylglycerophosphoethanolamine, n-C18:1) | 2-Acyl-sn-glycero-3-phosphoethanolamine (n-C18:1) + H2O => Sn-Glycero-3-phosphoethanolamine + H+ + Octadecenoate (n-C18:1) | cytosol | - | WP_058372462.1 | -
Lysophospholipase L2 (2-acylglycerophosphoglycerol, n-C12:0) | 2-Acyl-sn-glycero-3-phosphoglycerol (n-C12:0) + H2O => Dodecanoate (n-C12:0) + Glycerophosphoglycerol + H+ | cytosol | - | WP_058372462.1 | -
Glycerophosphodiester phosphodiesterase (Glycerophosphoglycerol) | Glycerophosphoglycerol + H2O => Glycerol + Glycerol 3-phosphate + H+ | cytosol | 3.1.4.46 | WP_058374102.1 | -
Lysophospholipase L2 (2-acylglycerophosphoglycerol, n-C14:0) | 2-Acyl-sn-glycero-3-phosphoglycerol (n-C14:0) + H2O => Glycerophosphoglycerol + H+ + Tetradecanoate (n-C14:0) | cytosol | - | WP_058372462.1 | -
Lysophospholipase L2 (2-acylglycerophosphoglycerol, n-C14:1) | 2-Acyl-sn-glycero-3-phosphoglycerol (n-C14:1) + H2O => Glycerophosphoglycerol + H+ + Tetradecenoate (n-C14:1) | cytosol | - | WP_058372462.1 | -
Lysophospholipase L2 (2-acylglycerophosphoglycerol, n-C16:0) | 2-Acyl-sn-glycero-3-phosphoglycerol (n-C16:0) + H2O => Glycerophosphoglycerol + H+ + Hexadecanoate (n-C16:0) | cytosol | - | WP_058372462.1 | -
Lysophospholipase L2 (2-acylglycerophosphoglycerol, n-C16:1) | 2-Acyl-sn-glycero-3-phosphoglycerol (n-C16:1) + H2O => Glycerophosphoglycerol + H+ + Hexadecenoate (n-C16:1) | cytosol | - | WP_058372462.1 | -
Lysophospholipase L2 (2-acylglycerophosphoglycerol, n-C18:0) | 2-Acyl-sn-glycero-3-phosphoglycerol (n-C18:0) + H2O => Glycerophosphoglycerol + H+ + Octadecanoate (n-C18:0) | cytosol | - | WP_058372462.1 | -
Lysophospholipase L2 (2-acylglycerophosphoglycerol, n-C18:1) | 2-Acyl-sn-glycero-3-phosphoglycerol (n-C18:1) + H2O => Glycerophosphoglycerol + H+ + Octadecenoate (n-C18:1) | cytosol | - | WP_058372462.1 | -
Phosphatidylglycerol phosphate phosphatase (periplasm, n-C14:0) | H2O + Phosphatidylglycerophosphate (didodecanoyl, n-C12:0) => Phosphatidylglycerol (didodecanoyl, n-C12:0) + Phosphate | periplasm | 3.1.3.27 | WP_011329018.1 | -
Phospholipase A1 (phosphatidylglycerol, n-C12:0) (periplasm) | H2O + Phosphatidylglycerol (didodecanoyl, n-C12:0) => 2-Acyl-sn-glycero-3-phosphoglycerol (n-C12:0) + Dodecanoate (n-C12:0) + H+ | periplasm | - | WP_058372334.1 | -
Phospholipase A2 (phosphatidylglycerol, n-C12:0) (periplasm) | H2O + Phosphatidylglycerol (didodecanoyl, n-C12:0) => 1-Acyl-sn-glycero-3-phosphoglycerol (n-C12:0) + Dodecanoate (n-C12:0) + H+ | periplasm | - | WP_058372334.1 | -
Lysophospholipase L1 (2-acylglycerophosphoglycerol, n-C12:0) (periplasm) | 1-Acyl-sn-glycero-3-phosphoglycerol (n-C12:0) + H2O => Dodecanoate (n-C12:0) + Glycerophosphoglycerol + H+ | periplasm | - | WP_058373673.1 | -
Phosphatidylglycerol phosphate phosphatase (periplasm, n-C14:0) | H2O + Phosphatidylglycerophosphate (ditetradecanoyl, n-C14:0) => Phosphatidylglycerol (ditetradecanoyl, n-C14:0) + Phosphate | periplasm | - | - | -
Phospholipase A1 (phosphatidylglycerol, n-C14:0) (periplasm) | H2O + Phosphatidylglycerol (ditetradecanoyl, n-C14:0) => 2-Acyl-sn-glycero-3-phosphoglycerol (n-C14:0) + H+ + Tetradecanoate (n-C14:0) | periplasm | - | WP_058372334.1 | -
Phospholipase A2 (phosphatidylglycerol, n-C14:0) (periplasm) | H2O + Phosphatidylglycerol (ditetradecanoyl, n-C14:0) => 1-Acyl-sn-glycero-3-phosphoglycerol (n-C14:0) + H+ + Tetradecanoate (n-C14:0) | periplasm | - | WP_058372334.1 | -
Lysophospholipase L1 (2-acylglycerophosphoglycerol, n-C14:0) (periplasm) | 1-Acyl-sn-glycero-3-phosphoglycerol (n-C14:0) + H2O => Glycerophosphoglycerol + H+ + Tetradecanoate (n-C14:0) | periplasm | - | WP_058373673.1 | -
Phosphatidylglycerol phosphate phosphatase (periplasm, n-C14:1) | H2O + Phosphatidylglycerophosphate (ditetradec-7-enoyl, n-C14:1) => Phosphatidylglycerol (ditetradec-7-enoyl, n-C14:1) + Phosphate | periplasm | - | - | -
Phospholipase A1 (phosphatidylglycerol, n-C14:1) (periplasm) | H2O + Phosphatidylglycerol (ditetradec-7-enoyl, n-C14:1) => 2-Acyl-sn-glycero-3-phosphoglycerol (n-C14:1) + H+ + Tetradecenoate (n-C14:1) | periplasm | - | WP_058372334.1 | -
Phospholipase A2 (phosphatidylglycerol, n-C14:1) (periplasm) | H2O + Phosphatidylglycerol (ditetradec-7-enoyl, n-C14:1) => 1-Acyl-sn-glycero-3-phosphoglycerol (n-C14:1) + H+ + Tetradecenoate (n-C14:1) | periplasm | - | WP_058372334.1 | -
Lysophospholipase L1 (2-acylglycerophosphoglycerol, n-C14:1) (periplasm) | 1-Acyl-sn-glycero-3-phosphoglycerol (n-C14:1) + H2O => Glycerophosphoglycerol + H+ + Tetradecenoate (n-C14:1) | periplasm | - | WP_058373673.1 | -
Phosphatidylglycerol phosphate phosphatase (periplasm, n-C16:0) | H2O + Phosphatidylglycerophosphate (dihexadecanoyl, n-C16:0) => Phosphatidylglycerol (dihexadecanoyl, n-C16:0) + Phosphate | periplasm | 3.1.3.27 | WP_011329018.1 | -
Phospholipase A1 (phosphatidylglycerol, n-C16:0) (periplasm) | H2O + Phosphatidylglycerol (dihexadecanoyl, n-C16:0) => 2-Acyl-sn-glycero-3-phosphoglycerol (n-C16:0) + H+ + Hexadecanoate (n-C16:0) | periplasm | - | WP_058372334.1 | -
Phospholipase A2 (phosphatidylglycerol, n-C16:0) (periplasm) | H2O + Phosphatidylglycerol (dihexadecanoyl, n-C16:0) => 1-Acyl-sn-glycero-3-phosphoglycerol (n-C16:0) + H+ + Hexadecanoate (n-C16:0) | periplasm | - | WP_058372334.1 | -
Lysophospholipase L1 (2-acylglycerophosphoglycerol, n-C16:0) (periplasm) | 1-Acyl-sn-glycero-3-phosphoglycerol (n-C16:0) + H2O => Glycerophosphoglycerol + H+ + Hexadecanoate (n-C16:0) | periplasm | - | WP_058373673.1 | -
Phosphatidylglycerol phosphate phosphatase (periplasm, n-C16:1) | H2O + Phosphatidylglycerophosphate (dihexadec-9-enoyl, n-C16:1) => Phosphatidylglycerol (dihexadec-9-enoyl, n-C16:1) + Phosphate | periplasm | 3.1.3.27 | WP_011329018.1 | -
Phospholipase A1 (phosphatidylglycerol, n-C16:1) (periplasm) | H2O + Phosphatidylglycerol (dihexadec-9-enoyl, n-C16:1) => 2-Acyl-sn-glycero-3-phosphoglycerol (n-C16:1) + H+ + Hexadecenoate (n-C16:1) | periplasm | - | WP_058372334.1 | -
Phospholipase A2 (phosphatidylglycerol, n-C16:1) (periplasm) | H2O + Phosphatidylglycerol (dihexadec-9-enoyl, n-C16:1) => 1-Acyl-sn-glycero-3-phosphoglycerol (n-C16:1) + H+ + Hexadecenoate (n-C16:1) | periplasm | - | WP_058372334.1 | -
Lysophospholipase L1 (2-acylglycerophosphoglycerol, n-C16:1) (periplasm) | 1-Acyl-sn-glycero-3-phosphoglycerol (n-C16:1) + H2O => Glycerophosphoglycerol + H+ + Hexadecenoate (n-C16:1) | periplasm | - | WP_058373673.1 | -
Phosphatidylglycerol phosphate phosphatase (periplasm, n-C18:0) | H2O + Phosphatidylglycerophosphate (dioctadecanoyl, n-C18:0) => Phosphatidylglycerol (dioctadecanoyl, n-C18:0) + Phosphate | periplasm | 3.1.3.27 | WP_011329018.1 | -
Phospholipase A1 (phosphatidylglycerol, n-C18:0) (periplasm) | H2O + Phosphatidylglycerol (dioctadecanoyl, n-C18:0) => 2-Acyl-sn-glycero-3-phosphoglycerol (n-C18:0) + H+ + Octadecanoate (n-C18:0) | periplasm | - | WP_058372334.1 | -
Phospholipase A2 (phosphatidylglycerol, n-C18:0) (periplasm) | H2O + Phosphatidylglycerol (dioctadecanoyl, n-C18:0) => 1-Acyl-sn-glycero-3-phosphoglycerol (n-C18:0) + H+ + Octadecanoate (n-C18:0) | periplasm | - | WP_058372334.1 | -
Lysophospholipase L1 (2-acylglycerophosphoglycerol, n-C18:0) (periplasm) | 1-Acyl-sn-glycero-3-phosphoglycerol (n-C18:0) + H2O => Glycerophosphoglycerol + H+ + Octadecanoate (n-C18:0) | periplasm | - | WP_058373673.1 | -
Phosphatidylglycerol phosphate phosphatase (periplasm, n-C18:1) | H2O + Phosphatidylglycerophosphate (dioctadec-11-enoyl, n-C18:1) => Phosphatidylglycerol (dioctadec-11-enoyl, n-C18:1) + Phosphate | periplasm | 3.1.3.27 | WP_011329018.1 | -
Phospholipase A1 (phosphatidylglycerol, n-C18:1) (periplasm) | H2O + Phosphatidylglycerol (dioctadec-11-enoyl, n-C18:1) => 2-Acyl-sn-glycero-3-phosphoglycerol (n-C18:1) + H+ + Octadecenoate (n-C18:1) | periplasm | - | WP_058372334.1 | -
Phospholipase A2 (phosphatidylglycerol, n-C18:1) (periplasm) | H2O + Phosphatidylglycerol (dioctadec-11-enoyl, n-C18:1) => 1-Acyl-sn-glycero-3-phosphoglycerol (n-C18:1) + H+ + Octadecenoate (n-C18:1) | periplasm | - | WP_058372334.1 | -
Lysophospholipase L1 (2-acylglycerophosphoglycerol, n-C18:1) (periplasm) | 1-Acyl-sn-glycero-3-phosphoglycerol (n-C18:1) + H2O => Glycerophosphoglycerol + H+ + Octadecenoate (n-C18:1) | periplasm | - | WP_058373673.1 | -
Phospholipase A1 (phosphatidate, n-C12:0) (periplasm) | H2O + 1,2-didodecanoyl-sn-glycerol 3-phosphate => 2-dodecanoyl-sn-glycerol 3-phosphate + Dodecanoate (n-C12:0) | periplasm | 3.1.1.32 | WP_058372334.1 | -
Phospholipase A1 (phosphatidate, n-C14:0) (periplasm) | H2O + 1,2-ditetradecanoyl-sn-glycerol 3-phosphate => 2-tetradecanoyl-sn-glycerol 3-phosphate + Tetradecanoate (n-C14:0) | periplasm | 3.1.1.32 | WP_058372334.1 | -
Phospholipase A1 (phosphatidate, n-C14:1) (periplasm) | H2O + 1,2-ditetradec-7-enoyl-sn-glycerol 3-phosphate => 2-tetradec-7-enoyl-sn-glycerol 3-phosphate + Tetradecenoate (n-C14:1) | periplasm | 3.1.1.32 | WP_058372334.1 | -
Phospholipase A1 (phosphatidate, n-C16:0) (periplasm) | H2O + 1,2-dihexadecanoyl-sn-glycerol 3-phosphate => 2-hexadecanoyl-sn-glycerol 3-phosphate + Hexadecanoate (n-C16:0) | periplasm | 3.1.1.32 | WP_058372334.1 | -
Phospholipase A1 (phosphatidate, n-C16:1) (periplasm) | H2O + 1,2-dihexadec-9-enoyl-sn-glycerol 3-phosphate => 2-hexadec-9-enoyl-sn-glycerol 3-phosphate + Hexadecenoate (n-C16:1) | periplasm | - | WP_058372334.1 | -
Phospholipase A1 (phosphatidate, n-C18:0) (periplasm) | H2O + 1,2-dioctadecanoyl-sn-glycerol 3-phosphate => 2-octadecanoyl-sn-glycerol 3-phosphate + Octadecanoate (n-C18:0) | periplasm | 3.1.1.32 | WP_058372334.1 | -
Phospholipase A1 (phosphatidate, n-C18:1) (periplasm) | H2O + 1,2-dioctadec-11-enoyl-sn-glycerol 3-phosphate => 2-octadec-11-enoyl-sn-glycerol 3-phosphate + Octadecenoate (n-C18:1) | periplasm | - | WP_058372334.1 | -
Phospholipase A1 (phosphatidylethanolamine, n-C12:0) (periplasm) | H2O + Phosphatidylethanolamine (didodecanoyl, n-C12:0) => 2-Acyl-sn-glycero-3-phosphoethanolamine (n-C12:0) + Dodecanoate (n-C12:0) + H+ | periplasm | - | WP_058372334.1 | -
Phospholipase A1 (phosphatidylethanolamine, n-C14:0) (periplasm) | H2O + Phosphatidylethanolamine (ditetradecanoyl, n-C14:0) => 2-Acyl-sn-glycero-3-phosphoethanolamine (n-C14:0) + H+ + Tetradecanoate (n-C14:0) | periplasm | - | WP_058372334.1 | -
Phospholipase A1 (phosphatidylethanolamine, n-C14:1) (periplasm) | H2O + Phosphatidylethanolamine (ditetradec-7-enoyl, n-C14:1) => 2-Acyl-sn-glycero-3-phosphoethanolamine (n-C14:1) + H+ + Tetradecenoate (n-C14:1) | periplasm | - | WP_058372334.1 | -
Phospholipase A1 (phosphatidylethanolamine, n-C16:0) (periplasm) | H2O + Phosphatidylethanolamine (dihexadecanoyl, n-C16:0) => 2-Acyl-sn-glycero-3-phosphoethanolamine (n-C16:0) + H+ + Hexadecanoate (n-C16:0) | periplasm | 3.1.1.32 | WP_058372334.1 | -
Phospholipase A1 (phosphatidylethanolamine, n-C16:1) (periplasm) | H2O + Phosphatidylethanolamine (dihexadec-9enoyl, n-C16:1) => 2-Acyl-sn-glycero-3-phosphoethanolamine (n-C16:1) + H+ + Hexadecenoate (n-C16:1) | periplasm | - | WP_058372334.1 | -
Phospholipase A1 (phosphatidylethanolamine, n-C18:0) (periplasm) | H2O + Phosphatidylethanolamine (dioctadecanoyl, n-C18:0) => 2-Acyl-sn-glycero-3-phosphoethanolamine (n-C18:0) + H+ + Octadecanoate (n-C18:0) | periplasm | 3.1.1.32 | WP_058372334.1 | -
Phospholipase A1 (phosphatidylethanolamine, n-C18:1) (periplasm) | H2O + Phosphatidylethanolamine (dioctadec-11-enoyl, n-C18:1) => 2-Acyl-sn-glycero-3-phosphoethanolamine (n-C18:1) + H+ + Octadecenoate (n-C18:1) | periplasm | - | WP_058372334.1 | -
Phospholipase A2 (phosphatidate, n-C12:0) (periplasm) | H2O + 1,2-didodecanoyl-sn-glycerol 3-phosphate => 1-dodecanoyl-sn-glycerol 3-phosphate + Dodecanoate (n-C12:0) + H+ | periplasm | 3.1.1.4 | WP_058372334.1 | -
Lysophospholipase L1 (2-acylglycerophosphotidate, n-C12:0) (periplasm) | 1-dodecanoyl-sn-glycerol 3-phosphate + H2O => Dodecanoate (n-C12:0) + Glycerol 3-phosphate + H+ | periplasm | 3.1.1.5 | WP_058373673.1 | -
Phospholipase A2 (phosphatidate, n-C14:0) (periplasm) | H2O + 1,2-ditetradecanoyl-sn-glycerol 3-phosphate => 1-tetradecanoyl-sn-glycerol 3-phosphate + H+ + Tetradecanoate (n-C14:0) | periplasm | 3.1.1.4 | WP_058372334.1 | -
Lysophospholipase L1 (2-acylglycerophosphotidate, n-C14:0) (periplasm) | 1-tetradecanoyl-sn-glycerol 3-phosphate + H2O => Glycerol 3-phosphate + H+ + Tetradecanoate (n-C14:0) | periplasm | 3.1.1.5 | WP_058373673.1 | -
Phospholipase A2 (phosphatidate, n-C14:1) (periplasm) | H2O + 1,2-ditetradec-7-enoyl-sn-glycerol 3-phosphate => 1-tetradec-7-enoyl-sn-glycerol 3-phosphate + H+ + Tetradecenoate (n-C14:1) | periplasm | 3.1.1.4 | WP_058372334.1 | -
Lysophospholipase L1 (2-acylglycerophosphotidate, n-C14:1) (periplasm) | 1-tetradec-7-enoyl-sn-glycerol 3-phosphate + H2O => Glycerol 3-phosphate + H+ + Tetradecenoate (n-C14:1) | periplasm | 3.1.1.5 | WP_058373673.1 | -
Phospholipase A2 (phosphatidate, n-C16:0) (periplasm) | H2O + 1,2-dihexadecanoyl-sn-glycerol 3-phosphate => 1-hexadecanoyl-sn-glycerol 3-phosphate + H+ + Hexadecanoate (n-C16:0) | periplasm | 3.1.1.4 | WP_058372334.1 | -
Lysophospholipase L1 (2-acylglycerophosphotidate, n-C16:0) (periplasm) | 1-hexadecanoyl-sn-glycerol 3-phosphate + H2O => Glycerol 3-phosphate + H+ + Hexadecanoate (n-C16:0) | periplasm | 3.1.1.5 | WP_058373673.1 | -
Phospholipase A2 (phosphatidate, n-C16:1) (periplasm) | H2O + 1,2-dihexadec-9-enoyl-sn-glycerol 3-phosphate => 1-hexadec-9-enoyl-sn-glycerol 3-phosphate + H+ + Hexadecenoate (n-C16:1) | periplasm | - | WP_058372334.1 | -
Lysophospholipase L1 (2-acylglycerophosphotidate, n-C16:1) (periplasm) | 1-hexadec-9-enoyl-sn-glycerol 3-phosphate + H2O => Glycerol 3-phosphate + H+ + Hexadecenoate (n-C16:1) | periplasm | - | WP_058373673.1 | -
Phospholipase A2 (phosphatidate, n-C18:0) (periplasm) | H2O + 1,2-dioctadecanoyl-sn-glycerol 3-phosphate => 1-octadecanoyl-sn-glycerol 3-phosphate + H+ + Octadecanoate (n-C18:0) | periplasm | 3.1.1.4 | WP_058372334.1 | -
Lysophospholipase L1 (2-acylglycerophosphotidate, n-C18:0) (periplasm) | 1-octadecanoyl-sn-glycerol 3-phosphate + H2O => Glycerol 3-phosphate + H+ + Octadecanoate (n-C18:0) | periplasm | 3.1.1.5 | WP_058373673.1 | -
Phospholipase A2 (phosphatidate, n-C18:1) (periplasm) | H2O + 1,2-dioctadec-11-enoyl-sn-glycerol 3-phosphate => 1-octadec-11-enoyl-sn-glycerol 3-phosphate + H+ + Octadecenoate (n-C18:1) | periplasm | - | WP_058372334.1 | -
Lysophospholipase L1 (2-acylglycerophosphotidate, n-C18:1) (periplasm) | 1-octadec-11-enoyl-sn-glycerol 3-phosphate + H2O => Glycerol 3-phosphate + H+ + Octadecenoate (n-C18:1) | periplasm | - | WP_058373673.1 | -
Phospholipase A2 (phosphatidylethanolamine, n-C12:0) (periplasm) | H2O + Phosphatidylethanolamine (didodecanoyl, n-C12:0) => 1-Acyl-sn-glycero-3-phosphoethanolamine (n-C12:0) + Dodecanoate (n-C12:0) + H+ | periplasm | - | WP_058372334.1 | -
Lysophospholipase L1 (2-acylglycerophosphoethanolamine, n-C12:0) (periplasm) | 1-Acyl-sn-glycero-3-phosphoethanolamine (n-C12:0) + H2O => Dodecanoate (n-C12:0) + Sn-Glycero-3-phosphoethanolamine + H+ | periplasm | - | WP_058373673.1 | -
Phospholipase A2 (phosphatidylethanolamine, n-C14:0) (periplasm) | H2O + Phosphatidylethanolamine (ditetradecanoyl, n-C14:0) => 1-Acyl-sn-glycero-3-phosphoethanolamine (n-C14:0) + H+ + Tetradecanoate (n-C14:0) | periplasm | - | WP_058372334.1 | -
Lysophospholipase L1 (2-acylglycerophosphoethanolamine, n-C14:0) (periplasm) | 1-Acyl-sn-glycero-3-phosphoethanolamine (n-C14:0) + H2O => Sn-Glycero-3-phosphoethanolamine + H+ + Tetradecanoate (n-C14:0) | periplasm | - | WP_058373673.1 | -
Phospholipase A2 (phosphatidylethanolamine, n-C14:1) (periplasm) | H2O + Phosphatidylethanolamine (ditetradec-7-enoyl, n-C14:1) => 1-Acyl-sn-glycero-3-phosphoethanolamine (n-C14:1) + H+ + Tetradecenoate (n-C14:1) | periplasm | - | WP_058372334.1 | -
Lysophospholipase L1 (2-acylglycerophosphoethanolamine, n-C14:1) (periplasm) | 1-Acyl-sn-glycero-3-phosphoethanolamine (n-C14:1) + H2O => Sn-Glycero-3-phosphoethanolamine + H+ + Tetradecenoate (n-C14:1) | periplasm | - | WP_058373673.1 | -
Phospholipase A2 (phosphatidylethanolamine, n-C16:0) (periplasm) | H2O + Phosphatidylethanolamine (dihexadecanoyl, n-C16:0) => 1-Acyl-sn-glycero-3-phosphoethanolamine (n-C16:0) + H+ + Hexadecanoate (n-C16:0) | periplasm | - | WP_058372334.1 | -
Lysophospholipase L1 (2-acylglycerophosphoethanolamine, n-C16:0) (periplasm) | 1-Acyl-sn-glycero-3-phosphoethanolamine (n-C16:0) + H2O => Sn-Glycero-3-phosphoethanolamine + H+ + Hexadecanoate (n-C16:0) | periplasm | - | WP_058373673.1 | -
Phospholipase A2 (phosphatidylethanolamine, n-C16:1) (periplasm) | H2O + Phosphatidylethanolamine (dihexadec-9enoyl, n-C16:1) => 1-Acyl-sn-glycero-3-phosphoethanolamine (n-C16:1) + H+ + Hexadecenoate (n-C16:1) | periplasm | - | WP_058372334.1 | -
Lysophospholipase L1 (2-acylglycerophosphoethanolamine, n-C16:1) (periplasm) | 1-Acyl-sn-glycero-3-phosphoethanolamine (n-C16:1) + H2O => Sn-Glycero-3-phosphoethanolamine + H+ + Hexadecenoate (n-C16:1) | periplasm | - | WP_058373673.1 | -
Phospholipase A2 (phosphatidylethanolamine, n-C18:0) (periplasm) | H2O + Phosphatidylethanolamine (dioctadecanoyl, n-C18:0) => 1-Acyl-sn-glycero-3-phosphoethanolamine (n-C18:0) + H+ + Octadecanoate (n-C18:0) | periplasm | - | WP_058372334.1 | -
Lysophospholipase L1 (2-acylglycerophosphoethanolamine, n-C18:0) (periplasm) | 1-Acyl-sn-glycero-3-phosphoethanolamine (n-C18:0) + H2O => Sn-Glycero-3-phosphoethanolamine + H+ + Octadecanoate (n-C18:0) | periplasm | - | WP_058373673.1 | -
Phospholipase A2 (phosphatidylethanolamine, n-C18:1) (periplasm) | H2O + Phosphatidylethanolamine (dioctadec-11-enoyl, n-C18:1) => 1-Acyl-sn-glycero-3-phosphoethanolamine (n-C18:1) + H+ + Octadecenoate (n-C18:1) | periplasm | - | WP_058372334.1 | -
Lysophospholipase L1 (2-acylglycerophosphoethanolamine, n-C18:1) (periplasm) | 1-Acyl-sn-glycero-3-phosphoethanolamine (n-C18:1) + H2O => Sn-Glycero-3-phosphoethanolamine + H+ + Octadecenoate (n-C18:1) | periplasm | - | WP_058373673.1 | -